# Protein homeostasis > ubiquitin-proteasome system > ubiquitin-fold protein conjugation > Cullin-based ubiquitylation complexes > CUL4-DDB1 E3 ubiquitin ligase complexes > scaffold component CUL4

Organism: Fragaria vesca
Source: MapMan bin assignment (PLAZA 5.0)

Genes assigned to this bin (1):
- FvH4_3g05480

Identifier: 19.2.2.8.3.1
Parent bin: Protein homeostasis > ubiquitin-proteasome system > ubiquitin-fold protein conjugation > Cullin-based ubiquitylation complexes > CUL4-DDB1 E3 ubiquitin ligase complexes
